Organism: Mucilaginibacter xinganensis. Proteins placed by automatic annotation (unreviewed entries).

Sub-pathway: IMP from hypoxanthine
Step 1 of 1: hypoxanthine phosphoribosyltransferase (EC 2.4.2.8). Genes: MuYL_0412 (A0A223NQX3)
  IMP + diphosphate = hypoxanthine + 5-phospho-alpha-D-ribose 1-diphosphate [RHEA:17973]
  GMP + diphosphate = guanine + 5-phospho-alpha-D-ribose 1-diphosphate [RHEA:25424]

Pathway: IMP biosynthesis via salvage pathway (purine metabolism) in Mucilaginibacter xinganensis.
